Organism: Nannocystis poenicansa FL3, genome GCF_026965555.1 (Myxococcota); 2 of 4 orthologous groups of one pathway present.

- TamB, Autotransporter translocation and assembly protein TamB (COG2911): O0S08_RS50705 (WP_269036791.1, 1668 aa)
- Hia, Type Vc autotransporter adhesin, Ata/Hia family (COG5295): O0S08_RS01395 (WP_269037123.1, 749 aa)
Not found in this genome: FhaC (COG2831), EstA (COG5571)

Pathway or system: Type V secretion system.
